Pathway: beta-Lactam resistance - Pseudoblastomonas marina
KEGG pathway bmaa01501
Organism: Pseudoblastomonas marina (Prokaryotes > Bacteria > Alphaproteobacteria > Pseudoblastomonas)
Projected from a reference pathway through KEGG orthologs, so not all of it need apply to this organism.
Class: Human Diseases > Drug resistance: antimicrobial

[Interactions and regulation (reference wiring, genes placed by orthology)]
* T8S45_03240 [penP]/T8S45_13240 [penP] inhibits beta-Lactam antibiotics.
* beta-Lactam antibiotics inhibits T8S45_00995 [mrcA]/T8S45_05345 [mrcA], mrdA, T8S45_07990 [ftsI] and the complex of T8S45_10465 [acrB]/T8S45_11275 [acrB] + T8S45_10460 [acrA]/T8S45_11280 [acrA] + T8S45_11895 [tolC].
* beta-Lactam antibiotics indirectly activates T8S45_02840 [ampG] and T8S45_10710 [oppA].
* beta-Lactam antibiotics activates T8S45_03315 [blaR1].
* T8S45_03315 [blaR1] inhibits T8S45_03310 [blaI].
* T8S45_03310 [blaI] represses expression of T8S45_03240 [penP]/T8S45_13240 [penP].
* T8S45_10710 [oppA] indirectly activates nagZ.
* nagZ indirectly inhibits T8S45_03310 [blaI].
* T8S45_02840 [ampG] indirectly activates nagZ.
* bla inhibits beta-Lactam antibiotics.

[Genes]
* T8S45_02840: MFS transporter [K08218]
* nagZ (T8S45_08185): beta-N-acetylhexosaminidase [K01207; EC 3.2.1.52]
* T8S45_10710: ABC transporter substrate-binding protein [K15580]
* T8S45_03315: M56 family metallopeptidase [K02172]
* T8S45_03310: BlaI/MecI/CopY family transcriptional regulator [K02171]
* T8S45_03240: serine hydrolase [K17836; EC 3.5.2.6]
* T8S45_13240: serine hydrolase [K17836; EC 3.5.2.6]
* T8S45_10460: efflux RND transporter periplasmic adaptor subunit [K03585]
* T8S45_11280: efflux RND transporter periplasmic adaptor subunit [K03585]
* T8S45_10465: efflux RND transporter permease subunit [K18138]
* T8S45_11275: efflux RND transporter permease subunit [K18138]
* T8S45_11895: TolC family outer membrane protein [K12340]
* T8S45_00995: PBP1A family penicillin-binding protein [K05366; EC 2.4.99.28, 3.4.16.4]
* T8S45_05345: transglycosylase domain-containing protein [K05366; EC 2.4.99.28, 3.4.16.4]
* mrdA (T8S45_03595): penicillin-binding protein 2 [K05515; EC 3.4.16.4]
* T8S45_07990: penicillin-binding protein 2 [K03587; EC 3.4.16.4]
* bla (T8S45_02875): subclass B1 metallo-beta-lactamase [K17837; EC 3.5.2.6]

[Modules complete in this genome]
* beta-Lactam resistance, Bla system (M00627)
